IMP biosynthesis via de novo pathway in Exiguobacterium artemiae 255-15

Class: Purine metabolism. Proteins placed by automatic annotation (unreviewed entries).

Sub-pathway: IMP from 5-formamido-1-(5-phospho-D-ribosyl)imidazole-4-carboxamide
Step 1 of 1: IMP cyclohydrolase (EC 3.5.4.10); phosphoribosylaminoimidazolecarboxamide formyltransferase (EC 2.1.2.3). Genes: purH (Exig_0457, B1YJ09)
  IMP + H2O = 5-formamido-1-(5-phospho-D-ribosyl)imidazole-4-carboxamide [RHEA:18445]
  (6R)-10-formyltetrahydrofolate + 5-amino-1-(5-phospho-beta-D-ribosyl)imidazole-4-carboxamide = 5-formamido-1-(5-phospho-D-ribosyl)imidazole-4-carboxamide + (6S)-5,6,7,8-tetrahydrofolate [RHEA:22192]

Sub-pathway: N(1)-(5-phospho-D-ribosyl)glycinamide from 5-phospho-alpha-D-ribose 1-diphosphate
Step 1 of 2: amidophosphoribosyltransferase (EC 2.4.2.14). Genes: purF (Exig_0454, B1YJ06)
  5-phospho-beta-D-ribosylamine + L-glutamate + diphosphate = 5-phospho-alpha-D-ribose 1-diphosphate + L-glutamine + H2O [RHEA:14905]
Step 2 of 2: phosphoribosylamine--glycine ligase (EC 6.3.4.13). Genes: purD (Exig_0458, B1YJ10)
  5-phospho-beta-D-ribosylamine + glycine + ATP = N(1)-(5-phospho-beta-D-ribosyl)glycinamide + ADP + phosphate + H(+) [RHEA:17453]

Sub-pathway: N(2)-formyl-N(1)-(5-phospho-D-ribosyl)glycinamide from N(1)-(5-phospho-D-ribosyl)glycinamide (10-formyl THF route)
Step 1 of 1: phosphoribosylglycinamide formyltransferase 1 (EC 2.1.2.2). Genes: purN (Exig_0456, B1YJ08)
  N(1)-(5-phospho-beta-D-ribosyl)glycinamide + (6R)-10-formyltetrahydrofolate = N(2)-formyl-N(1)-(5-phospho-beta-D-ribosyl)glycinamide + (6S)-5,6,7,8-tetrahydrofolate + H(+) [RHEA:15053]

Sub-pathway: 5-amino-1-(5-phospho-D-ribosyl)imidazole from N(2)-formyl-N(1)-(5-phospho-D-ribosyl)glycinamide
Step 1 of 2: phosphoribosylformylglycinamidine synthase (EC 6.3.5.3). Genes: purS (Exig_0451, B1YJ03), purL (Exig_0453, B1YJ05)
  N(2)-formyl-N(1)-(5-phospho-beta-D-ribosyl)glycinamide + L-glutamine + ATP + H2O = 2-formamido-N(1)-(5-O-phospho-beta-D-ribosyl)acetamidine + L-glutamate + ADP + phosphate + H(+) [RHEA:17129]

Sub-pathway: 5-amino-1-(5-phospho-D-ribosyl)imidazole-4-carboxylate from 5-amino-1-(5-phospho-D-ribosyl)imidazole (N5-CAIR route)
Step 1 of 2: 5-(carboxyamino)imidazole ribonucleotide synthase (EC 6.3.4.18). Genes: purK (Exig_0448, B1YJ00)
  5-amino-1-(5-phospho-beta-D-ribosyl)imidazole + hydrogencarbonate + ATP = 5-carboxyamino-1-(5-phospho-D-ribosyl)imidazole + ADP + phosphate + 2 H(+) [RHEA:19317]
Step 2 of 2: 5-(carboxyamino)imidazole ribonucleotide mutase (EC 5.4.99.18). Genes: purE (Exig_0447, B1YIZ9)
  5-carboxyamino-1-(5-phospho-D-ribosyl)imidazole + H(+) = 5-amino-1-(5-phospho-D-ribosyl)imidazole-4-carboxylate [RHEA:13193]

Sub-pathway: 5-amino-1-(5-phospho-D-ribosyl)imidazole-4-carboxamide from 5-amino-1-(5-phospho-D-ribosyl)imidazole-4-carboxylate
Step 2 of 2: adenylosuccinate lyase (EC 4.3.2.2). Genes: Exig_0449 (B1YJ01)
  N(6)-(1,2-dicarboxyethyl)-AMP = fumarate + AMP [RHEA:16853]
  (2S)-2-[5-amino-1-(5-phospho-beta-D-ribosyl)imidazole-4-carboxamido]succinate = 5-amino-1-(5-phospho-beta-D-ribosyl)imidazole-4-carboxamide + fumarate [RHEA:23920]
